Phytohormone action > signalling peptides > NCRP (non-cysteine-rich-peptide) category > GLV/RGF/CLEL-peptide activity
Populus trichocarpa, MapMan bin assignment (PLAZA 5.0)

Identifier: 11.10.1.8
Parent bin: Phytohormone action > signalling peptides > NCRP (non-cysteine-rich-peptide) category
Child terms with annotated genes: Phytohormone action > signalling peptides > NCRP (non-cysteine-rich-peptide) category > GLV/RGF/CLEL-peptide activity > RGF-precursor polypeptide (11); Phytohormone action > signalling peptides > NCRP (non-cysteine-rich-peptide) category > GLV/RGF/CLEL-peptide activity > RGF-peptide receptor (RGFR) (10)

Phytohormone action > signalling peptides > NCRP (non-cysteine-rich-peptide) category > GLV/RGF/CLEL-peptide activity > RGF-precursor polypeptide (11):
- LOC112324936 (uncharacterized LOC112324936)
- LOC18093978 (uncharacterized LOC18093978)
- LOC18094004 (uncharacterized LOC18094004)
- LOC18105186 (root meristem growth factor 10)
- LOC7474680 (uncharacterized LOC7474680)
- LOC7482244 (protein GOLVEN 6)
- LOC7485937 (uncharacterized LOC7485937)
- Potri.002G144400
- Potri.003G109601
- Potri.005G087000
- Potri.007G077300

Phytohormone action > signalling peptides > NCRP (non-cysteine-rich-peptide) category > GLV/RGF/CLEL-peptide activity > RGF-peptide receptor (RGFR) (10):
- LOC7457760 (leucine-rich repeat receptor-like serine/threonine-protein kinase RGI4)
- LOC7481245 (LRR receptor-like serine/threonine-protein kinase RGI1)
- LOC7460527 (LRR receptor-like serine/threonine-protein kinase RGI1)
- LOC7468756 (LRR receptor-like serine/threonine-protein kinase RGI5)
- LOC18103529 (LRR receptor-like serine/threonine-protein kinase RGI3)
- LOC7457645 (LRR receptor-like serine/threonine-protein kinase RGI3)
- LOC7467829 (LRR receptor-like serine/threonine-protein kinase RGI1)
- LOC18099634 (LRR receptor-like serine/threonine-protein kinase RGI5)
- LOC7458068 (leucine-rich repeat receptor-like serine/threonine-protein kinase RGI4)
- LOC7492451 (LRR receptor-like serine/threonine-protein kinase RGI2)
